Organism: Rubinisphaera italica. Proteins placed by automatic annotation (unreviewed entries).

Sub-pathway: dUMP from dCTP
Step 1 of 1: dCTP deaminase (dUMP-forming) (EC 3.5.4.30). Genes: dcd (Pan54_46490, A0A5C5XLR1)
  dCTP + 2 H2O = dUMP + NH4(+) + diphosphate [RHEA:19205]

Pathway: dUMP biosynthesis (pyrimidine metabolism) in Rubinisphaera italica.
